RNA biosynthesis > RNA polymerase II-dependent transcription > RNA polymerase-II phosphorylation/dephosphorylation > group-II phosphatase
Zea mays, MapMan bin assignment (MapMan store resource 537)

Identifier: 15.3.2.3
Parent bin: RNA biosynthesis > RNA polymerase II-dependent transcription > RNA polymerase-II phosphorylation/dephosphorylation

Genes assigned to this bin (1):
- LOC100286085 (CPL3)
